Organism: Periweissella fabalis. Proteins placed by automatic annotation (unreviewed entries).

Sub-pathway: acetyl-CoA from acetate
Step 1 of 2: acetate kinase (EC 2.7.2.1). Genes: ackA (HF964_05265, A0A7X6N5B8)
  acetate + ATP = acetyl phosphate + ADP [RHEA:11352]

Pathway: acetyl-CoA biosynthesis (metabolic intermediate biosynthesis) in Periweissella fabalis.
